One subsystem of EMBL GEMs Paucisalibacillus globulus DSM 18846, a genome-scale metabolic model of Paucisalibacillus globulus DSM 18846: 7 reactions and 9 genes.
The model file names no subsystems; reactions are grouped by the subsystem or pathway that their identifiers have in BiGG, VMH, KEGG or MetaCyc, so a group may be only a fragment of its pathway.

- H2O + 2-Methylprop-2-enoyl-CoA → (S)-3-Hydroxyisobutyryl-CoA in the cytosol. 3-hydroxyacyl-CoA dehydratase (3-hydroxyisobutyryl-CoA) (mitochondria) (EC 4.2.1.17), no gene assigned.
- H2O + Trans-2-Methylbut-2-enoyl-CoA ⇌ (S)-3-Hydroxy-2-methylbutyryl-CoA in the cytosol. 2 Methylprop 2 enoyl CoA  2 Methylbut 2 enoyl CoA (EC 4.2.1.17), encoded by WP_026907680.1 or WP_036688121.1.
- NAD+ + (S)-3-Hydroxy-2-methylbutyryl-CoA ⇌ H+ + NADH + 2-Methyl-3-acetoacetyl-CoA in the cytosol. 3 hydroxyacyl CoA dehydrogenase  2 Methylacetoacetyl CoA (EC 1.1.1.35), encoded by WP_026907034.1.
- CoA + 2-Methyl-3-acetoacetyl-CoA → Acetyl-CoA + Propanoyl-CoA in the cytosol. 2-Methylacetyl-CoA thiolase (EC 2.3.1.9), encoded by WP_026907033.1 or WP_026909322.1.
- 4-Methyl-2-oxopentanoate + CoA + NAD+ → CO2 + NADH + Isovaleryl-CoA in the cytosol. 2-oxoisovalerate dehydrogenase (acylating; 4-methyl-2-oxopentaoate) (EC 1.2.1.25), encoded by WP_026906635.1 and WP_026906636.1 and WP_026906637.1 and WP_026906638.1.
- 3-Methyl-2-oxobutanoate + CoA + NAD+ → CO2 + NADH + Isobutyryl-CoA in the cytosol. 2-oxoisovalerate dehydrogenase (acylating; 3-methyl-2-oxobutanoate) (EC 1.2.1.25), encoded by WP_026906635.1 and WP_026906636.1 and WP_026906637.1 and WP_026906638.1.
- (S)-3-Methyl-2-oxopentanoate + CoA + NAD+ → CO2 + NADH + 2-Methylbutanoyl-CoA in the cytosol. 2-oxoisovalerate dehydrogenase (acylating; 3-methyl-2-oxopentanoate) (EC 1.2.1.25), encoded by WP_026906635.1 and WP_026906636.1 and WP_026906637.1 and WP_026906638.1.

Genes: WP_026907680.1, WP_036688121.1, WP_026907034.1, WP_026907033.1, WP_026909322.1, WP_026906635.1, WP_026906636.1, WP_026906637.1, WP_026906638.1

Subsystem: Valine, leucine and isoleucine degradation